Organism: Lolium perenne
Source: MapMan bin assignment (PLAZA 5.0)

Genes assigned to this bin (1):
- V3.Lp_chr3_0G15662

MapMan bin: Protein modification > lipidation > N-terminal myristoylation > N-myristoyltransferase
Identifier: 18.3.1.1
Parent bin: Protein modification > lipidation > N-terminal myristoylation
